# Valine, leucine and isoleucine degradation - Billgrantia diversa
KEGG pathway hamc00280
Organism: Billgrantia diversa (Prokaryotes > Bacteria > other Gammaproteobacteria > Billgrantia)
Projected from a reference pathway through KEGG orthologs, so not all of it need apply to this organism.
Class: Metabolism > Amino acid metabolism

Leucine degradation, leucine => acetoacetate + acetyl-CoA (module M00036, complete in this genome):
1) L-Leucine <=> 4-Methyl-2-oxopentanoate. L-Leucine + 2-Oxoglutarate <=> 4-Methyl-2-oxopentanoate + L-Glutamate (R01090, EC 2.6.1.42). Catalysed by branched-chain amino acid aminotransferase: HNO52_08905, HNO52_17745.
2) 4-Methyl-2-oxopentanoate + Enzyme N6-(lipoyl)lysine => [Dihydrolipoyllysine-residue (2-methylpropanoyl)transferase] S-(3-methylbutanoyl)dihydrolipoyllysine. 4-Methyl-2-oxopentanoate + Thiamin diphosphate <=> 3-Methyl-1-hydroxybutyl-ThPP + CO2 (R07601, EC 1.2.4.4). Catalysed by 2-oxoisovalerate dehydrogenase E1 component subunit alpha: HNO52_09915; 2-oxoisovalerate dehydrogenase E1 component subunit beta: HNO52_09920; 2-oxoisovalerate dehydrogenase E1 component: pdhA (HNO52_08550), HNO52_14190. Then: 3-Methyl-1-hydroxybutyl-ThPP + Enzyme N6-(lipoyl)lysine <=> [Dihydrolipoyllysine-residue (2-methylpropanoyl)transferase] S-(3-methylbutanoyl)dihydrolipoyllysine + Thiamin diphosphate (R07602, EC 1.2.4.4). Catalysed by 2-oxoisovalerate dehydrogenase E1 component subunit alpha: HNO52_09915; 2-oxoisovalerate dehydrogenase E1 component subunit beta: HNO52_09920; 2-oxoisovalerate dehydrogenase E1 component: pdhA, HNO52_14190.
3) [Dihydrolipoyllysine-residue (2-methylpropanoyl)transferase] S-(3-methylbutanoyl)dihydrolipoyllysine => 3-Methylbutanoyl-CoA + Enzyme N6-(dihydrolipoyl)lysine. 3-Methylbutanoyl-CoA + Enzyme N6-(dihydrolipoyl)lysine <=> CoA + [Dihydrolipoyllysine-residue (2-methylpropanoyl)transferase] S-(3-methylbutanoyl)dihydrolipoyllysine (R04097, EC 2.3.1.168). Catalysed by 2-oxoisovalerate dehydrogenase E2 component (dihydrolipoyl transacylase): HNO52_09925.
4) Enzyme N6-(dihydrolipoyl)lysine => Enzyme N6-(lipoyl)lysine. Enzyme N6-(dihydrolipoyl)lysine + NAD+ <=> Enzyme N6-(lipoyl)lysine + NADH + H+ (R07618, EC 1.8.1.4). Catalysed by dihydrolipoyl dehydrogenase: HNO52_03350, lpdA (HNO52_06715), HNO52_16875.
5) From the product of step 3: 3-Methylbutanoyl-CoA => 3-Methylcrotonyl-CoA. 3-Methylbutanoyl-CoA + FAD <=> 3-Methylcrotonyl-CoA + FADH2 (R04095, EC 1.3.8.4, 1.3.8.7). Catalysed by acyl-CoA dehydrogenase: HNO52_15050; isovaleryl-CoA dehydrogenase: HNO52_08740.
6) 3-Methylcrotonyl-CoA => 3-Methylglutaconyl-CoA. ATP + 3-Methylcrotonyl-CoA + HCO3- <=> ADP + Orthophosphate + 3-Methylglutaconyl-CoA (R04138, EC 6.4.1.4). Catalysed by 3-methylcrotonyl-CoA carboxylase alpha subunit: HNO52_08725; 3-methylcrotonyl-CoA carboxylase beta subunit: HNO52_08735.
7) 3-Methylglutaconyl-CoA <=> (S)-3-Hydroxy-3-methylglutaryl-CoA. (S)-3-Hydroxy-3-methylglutaryl-CoA <=> 3-Methylglutaconyl-CoA + H2O (R02085, EC 4.2.1.18). Catalysed by methylglutaconyl-CoA hydratase: HNO52_08730.
8) (S)-3-Hydroxy-3-methylglutaryl-CoA => Acetoacetate. (S)-3-Hydroxy-3-methylglutaryl-CoA <=> Acetyl-CoA + Acetoacetate (R01360, EC 4.1.3.4). Catalysed by hydroxymethylglutaryl-CoA lyase: HNO52_01500, HNO52_08720.

Further reactions:
* (R)-Methylmalonyl-CoA <=> Succinyl-CoA (R00833, EC 5.4.99.2). Catalysed by methylmalonyl-CoA mutase, N-terminal domain: HNO52_05000; methylmalonyl-CoA mutase, C-terminal domain: HNO52_04995.
* L-Leucine <=> 4-Methyl-2-oxopentanoate. L-Leucine + H2O + NAD+ <=> 4-Methyl-2-oxopentanoate + Ammonia + NADH + H+ (R01088, EC 1.4.1.9). Catalysed by leucine dehydrogenase: HNO52_10575.
* 3-Methyl-2-oxobutanoic acid + Thiamin diphosphate => 2-Methyl-1-hydroxypropyl-ThPP. 3-Methyl-2-oxobutanoic acid + Thiamin diphosphate <=> 2-Methyl-1-hydroxypropyl-ThPP + CO2 (R07599, EC 1.2.4.4). Catalysed by 2-oxoisovalerate dehydrogenase E1 component subunit alpha: HNO52_09915; 2-oxoisovalerate dehydrogenase E1 component subunit beta: HNO52_09920; 2-oxoisovalerate dehydrogenase E1 component: pdhA, HNO52_14190.
* 2-Methyl-1-hydroxypropyl-ThPP + Enzyme N6-(lipoyl)lysine <=> [Dihydrolipoyllysine-residue (2-methylpropanoyl)transferase] S-(2-methylpropanoyl)dihydrolipoyllysine + Thiamin diphosphate (R07600, EC 1.2.4.4). Catalysed by 2-oxoisovalerate dehydrogenase E1 component subunit alpha: HNO52_09915; 2-oxoisovalerate dehydrogenase E1 component subunit beta: HNO52_09920; 2-oxoisovalerate dehydrogenase E1 component: pdhA, HNO52_14190.
* (S)-3-Methyl-2-oxopentanoic acid + Thiamin diphosphate => 2-Methyl-1-hydroxybutyl-ThPP. (S)-3-Methyl-2-oxopentanoic acid + Thiamin diphosphate <=> 2-Methyl-1-hydroxybutyl-ThPP + CO2 (R07603, EC 1.2.4.4). Catalysed by 2-oxoisovalerate dehydrogenase E1 component subunit alpha: HNO52_09915; 2-oxoisovalerate dehydrogenase E1 component subunit beta: HNO52_09920; 2-oxoisovalerate dehydrogenase E1 component: pdhA, HNO52_14190.
* Enzyme N6-(lipoyl)lysine + 2-Methyl-1-hydroxybutyl-ThPP => [Dihydrolipoyllysine-residue (2-methylpropanoyl)transferase] S-(2-methylbutanoyl)dihydrolipoyllysine + Thiamin diphosphate. 2-Methyl-1-hydroxybutyl-ThPP + Enzyme N6-(lipoyl)lysine <=> [Dihydrolipoyllysine-residue (2-methylpropanoyl)transferase] S-(2-methylbutanoyl)dihydrolipoyllysine + Thiamin diphosphate (R07604, EC 1.2.4.4). Catalysed by 2-oxoisovalerate dehydrogenase E1 component subunit alpha: HNO52_09915; 2-oxoisovalerate dehydrogenase E1 component subunit beta: HNO52_09920; 2-oxoisovalerate dehydrogenase E1 component: pdhA, HNO52_14190.
* [Dihydrolipoyllysine-residue (2-methylpropanoyl)transferase] S-(2-methylbutanoyl)dihydrolipoyllysine => (S)-2-Methylbutanoyl-CoA + Enzyme N6-(dihydrolipoyl)lysine. (S)-2-Methylbutanoyl-CoA + Enzyme N6-(dihydrolipoyl)lysine <=> CoA + [Dihydrolipoyllysine-residue (2-methylpropanoyl)transferase] S-(2-methylbutanoyl)dihydrolipoyllysine (R03174, EC 2.3.1.168). Catalysed by 2-oxoisovalerate dehydrogenase E2 component (dihydrolipoyl transacylase): HNO52_09925.
* (S)-2-Methylbutanoyl-CoA => 2-Methylbut-2-enoyl-CoA. (S)-2-Methylbutanoyl-CoA + Acceptor <=> 2-Methylbut-2-enoyl-CoA + Reduced acceptor (R03172, EC 1.3.8.7). Catalysed by acyl-CoA dehydrogenase: HNO52_15050.
* 2-Methylbut-2-enoyl-CoA => (2S,3S)-3-Hydroxy-2-methylbutanoyl-CoA. (2S,3S)-3-Hydroxy-2-methylbutanoyl-CoA <=> 2-Methylbut-2-enoyl-CoA + H2O (R04204, EC 4.2.1.17). Catalysed by enoyl-CoA hydratase: HNO52_03755; 3-hydroxyacyl-CoA dehydrogenase / enoyl-CoA hydratase / 3-hydroxybutyryl-CoA epimerase / enoyl-CoA isomerase: fadB (HNO52_14150).
* (2S,3S)-3-Hydroxy-2-methylbutanoyl-CoA <=> 2-Methylacetoacetyl-CoA. (2S,3S)-3-Hydroxy-2-methylbutanoyl-CoA + NAD+ <=> 2-Methylacetoacetyl-CoA + NADH + H+ (R04203, EC 1.1.1.35). Catalysed by 3-hydroxyacyl-CoA dehydrogenase / enoyl-CoA hydratase / 3-hydroxybutyryl-CoA epimerase / enoyl-CoA isomerase: fadB.
* 2-Methylacetoacetyl-CoA => Propanoyl-CoA + Acetyl-CoA. Propanoyl-CoA + Acetyl-CoA <=> CoA + 2-Methylacetoacetyl-CoA (R00927, EC 2.3.1.16). Catalysed by acetyl-CoA acyltransferase: HNO52_07410, fadA (HNO52_14145).
* Acetyl-CoA <=> Acetoacetyl-CoA. 2 Acetyl-CoA <=> CoA + Acetoacetyl-CoA (R00238, EC 2.3.1.16, 2.3.1.9). Catalysed by acetyl-CoA C-acetyltransferase: bktB (HNO52_01275), HNO52_07600, HNO52_07630, HNO52_19575; acetyl-CoA acyltransferase: HNO52_07410, fadA.
* [Dihydrolipoyllysine-residue (2-methylpropanoyl)transferase] S-(2-methylpropanoyl)dihydrolipoyllysine => 2-Methylpropanoyl-CoA + Enzyme N6-(dihydrolipoyl)lysine. 2-Methylpropanoyl-CoA + Enzyme N6-(dihydrolipoyl)lysine <=> CoA + [Dihydrolipoyllysine-residue (2-methylpropanoyl)transferase] S-(2-methylpropanoyl)dihydrolipoyllysine (R02662, EC 2.3.1.168). Catalysed by 2-oxoisovalerate dehydrogenase E2 component (dihydrolipoyl transacylase): HNO52_09925.
* 2-Methylpropanoyl-CoA => 2-Methylprop-2-enoyl-CoA. 2-Methylpropanoyl-CoA + Acceptor <=> 2-Methylprop-2-enoyl-CoA + Reduced acceptor (R02661, EC 1.3.8.7). Catalysed by acyl-CoA dehydrogenase: HNO52_15050.
* 2-Methylprop-2-enoyl-CoA => (S)-3-Hydroxyisobutyryl-CoA. 2-Methylprop-2-enoyl-CoA + H2O <=> (S)-3-Hydroxyisobutyryl-CoA (R04224, EC 4.2.1.17). Catalysed by enoyl-CoA hydratase: HNO52_03755; 3-hydroxyacyl-CoA dehydrogenase / enoyl-CoA hydratase / 3-hydroxybutyryl-CoA epimerase / enoyl-CoA isomerase: fadB.
* (S)-3-Hydroxyisobutyrate <=> (S)-Methylmalonate semialdehyde. (S)-3-Hydroxyisobutyrate + NAD+ <=> (S)-Methylmalonate semialdehyde + NADH + H+ (R05066, EC 1.1.1.31). Catalysed by 3-hydroxyisobutyrate dehydrogenase: mmsB (HNO52_09390).
* (S)-Methylmalonate semialdehyde => Methylmalonate. (S)-Methylmalonate semialdehyde + NAD+ + H2O <=> Methylmalonate + NADH + H+ (R03869, EC 1.2.1.3). Catalysed by aldehyde dehydrogenase (NAD+): HNO52_11115.
* Methylmalonate => (R)-Methylmalonyl-CoA. Methylmalonate + CoA + ATP <=> (R)-Methylmalonyl-CoA + AMP + Diphosphate (R03383, EC 6.2.1.-). Catalysed by malonyl-CoA/methylmalonyl-CoA synthetase: HNO52_16700.
* 3-Methylcrotonyl-CoA <=> 3-Hydroxyisovaleryl-CoA. 3-Hydroxyisovaleryl-CoA <=> 3-Methylcrotonyl-CoA + H2O (R04137, EC 4.2.1.17). Catalysed by enoyl-CoA hydratase: HNO52_03755; 3-hydroxyacyl-CoA dehydrogenase / enoyl-CoA hydratase / 3-hydroxybutyryl-CoA epimerase / enoyl-CoA isomerase: fadB.
* Acetoacetate <=> Acetoacetyl-CoA. Succinyl-CoA + Acetoacetate <=> Succinate + Acetoacetyl-CoA (R00410, EC 2.8.3.5). Catalysed by 3-oxoacid CoA-transferase subunit A: HNO52_10695; 3-oxoacid CoA-transferase subunit B: HNO52_07420, HNO52_10690.
* L-Valine <=> 3-Methyl-2-oxobutanoic acid. L-Valine + 2-Oxoglutarate <=> 3-Methyl-2-oxobutanoic acid + L-Glutamate (R01214, EC 2.6.1.42). Catalysed by branched-chain amino acid aminotransferase: HNO52_08905, HNO52_17745.
* L-Valine <=> 3-Methyl-2-oxobutanoic acid. L-Valine + H2O + NAD+ <=> 3-Methyl-2-oxobutanoic acid + Ammonia + NADH + H+ (R01434, EC 1.4.1.9). Catalysed by leucine dehydrogenase: HNO52_10575.
* 2-Methyl-3-oxopropanoate => Propanoyl-CoA. 2-Methyl-3-oxopropanoate + CoA + NAD+ <=> Propanoyl-CoA + CO2 + NADH + H+ (R00922, EC 1.2.1.27). Catalysed by malonate-semialdehyde dehydrogenase (acetylating) / methylmalonate-semialdehyde dehydrogenase: HNO52_02000, HNO52_09330, HNO52_16575.
* L-Isoleucine <=> (S)-3-Methyl-2-oxopentanoic acid. L-Isoleucine + 2-Oxoglutarate <=> (S)-3-Methyl-2-oxopentanoic acid + L-Glutamate (R02199, EC 2.6.1.42). Catalysed by branched-chain amino acid aminotransferase: HNO52_08905, HNO52_17745.
* L-3-Aminoisobutanoate <=> (S)-Methylmalonate semialdehyde. L-Alanine + (S)-Methylmalonate semialdehyde <=> Pyruvate + L-3-Aminoisobutanoate (R04187, EC 2.6.1.18). Catalysed by beta-alanine--pyruvate transaminase: HNO52_09335.

Modules complete in this genome:
* Leucine degradation, leucine => acetoacetate + acetyl-CoA (M00036)
